Organism: Pseudomonas putida. Proteins placed by automatic annotation (unreviewed entries).

Sub-pathway: L-methionine from S-methyl-5-thio-alpha-D-ribose 1-phosphate
Step 1 of 6: S-methyl-5-thioribose-1-phosphate isomerase (EC 5.3.1.23). Genes: mtnA (KF715C_ch14700, A0A1L7N9B4)
  5-(methylsulfanyl)-alpha-D-ribose 1-phosphate = 5-(methylsulfanyl)-D-ribulose 1-phosphate [RHEA:19989]
  5-deoxy-alpha-D-ribose 1-phosphate = 5-deoxy-D-ribulose 1-phosphate [RHEA:61296]

Pathway: L-methionine biosynthesis via salvage pathway (amino-acid biosynthesis) in Pseudomonas putida.
